Organism: Actinidia chinensis
Source: MapMan bin assignment (PLAZA 5.0)

Genes assigned to this bin (3):
- Actinidia16285
- Actinidia17267
- Actinidia38578

MapMan bin: Lipid metabolism > fatty acid biosynthesis > plastidial fatty acid synthase (ptFAS) system > enoyl-ACP reductase (ER)
Identifier: 5.1.4.5
Parent bin: Lipid metabolism > fatty acid biosynthesis > plastidial fatty acid synthase (ptFAS) system
